Organism: Avibacterium paragallinarum FARPER-174, genome GCF_003864155.1 (Gammaproteobacteria); 3 of 18 orthologous groups of one pathway present.

- VirB4, Type IV secretion system ATPase VirB4 (COG3451): EIA51_RS11435 (WP_035686570.1, 944 aa)
- VirD4, Type IV secretion/DNA transfer system ATPase VirD4/TraG/TraD (COG3505): EIA51_RS11490 (WP_035686607.1, 742 aa)
- TraF, Type IV secretion/DNA transfer system protease TraF (COG4959): EIA51_RS09045 (WP_035685361.1, 343 aa)
Not found in this genome: VirB1 (COG6031), VirB2 (COG3838), VirB3 (COG3702), VirB5 (COG6032), VirB6 (COG3704), VirB7 (COG6033), VirB8 (COG3736), VirB9 (COG3504), VirB10 (COG2948), VirB11 (COG0630), VirD2 (COG3843), VirJ (COG3946), TrbD (COG5268), TrbF (COG3701), TrbL (COG3846)

Pathway or system: Type IV secretion system.
